RNA processing > pre-mRNA splicing > U6-associated LSm accessory ribonucleoprotein complex > component LSm7
Brassica napus, MapMan bin assignment (PLAZA 5.0)

Identifier: 16.2.3.7
Parent bin: RNA processing > pre-mRNA splicing > U6-associated LSm accessory ribonucleoprotein complex

Genes assigned to this bin (4):
- A02p33690
- A06p42830
- C02p51820
- C07p34250
